Acetyl-CoA biosynthesis in Mycobacterium shigaense

Class: Metabolic intermediate biosynthesis. Proteins placed by automatic annotation (unreviewed entries).

Sub-pathway: acetyl-CoA from acetate
Step 1 of 2: acetate kinase (EC 2.7.2.1). Genes: ackA (MSG_00608, A0A1Z4ECU8)
  acetate + ATP = acetyl phosphate + ADP [RHEA:11352]
Step 2 of 2: phosphate acetyltransferase (EC 2.3.1.8). Genes: pta (MSG_00607, A0A1Z4ECS5)
  acetyl-CoA + phosphate = acetyl phosphate + CoA [RHEA:19521]
